Organism: Pseudodonghicola xiamenensis. Proteins placed by automatic annotation (unreviewed entries).

Member: cytochrome-c oxidase (EC 7.1.1.9). Genes: coxI (GCM10010961_29950, A0A8J3H7R0), ccoN (GCM10010961_18530, A0A8J3MC24)
  4 Fe(II)-[cytochrome c] + O2 + 8 H(+)(in) = 4 Fe(III)-[cytochrome c] + 2 H2O + 4 H(+)(out) [RHEA:11436]
Other members. Genes: ccoP (GCM10010961_18500, A0A8J3H844)

Pathway: oxidative phosphorylation (energy metabolism) in Pseudodonghicola xiamenensis.
